pyruvate fermentation to butanoate in Penicillium griseofulvum
Subsystem of Pgriseofulvum (Penicillium-GEMs), a genome-scale metabolic model of Penicillium griseofulvum. It holds 3 reactions and 3 genes.
The model file names no subsystems; reactions are grouped by the subsystem or pathway that their identifiers have in BiGG, VMH, KEGG or MetaCyc, so a group may be only a fragment of its pathway.

reaction | equation | compartment | EC | gene rule | PMID
(S)-3-hydroxybutanoyl-CoA dehydrogenase | (S)-3-hydroxybutanoyl-CoA <-> crotonyl-CoA + H2O | CCO-CYTOSOL | - | KXG54155.1 | -
butanoyl-CoA:electron-transfer flavoprotein 2,3-oxidoreductase | crotonyl-CoA + a reduced electron-transfer flavoprotein -> an oxidized electron-transfer flavoprotein + butanoyl-CoA + H+ | CCO-CYTOSOL | - | KXG52687.1 | -
no name ENZRXN-14680 | (S)-3-hydroxybutanoyl-CoA + NAD+ <-> NADH + H+ + acetoacetyl-CoA | CCO-CYTOSOL | - | KXG53814.1 | -

Genes: KXG54155.1, KXG52687.1, KXG53814.1